Organism: Zea mays
Source: CornCyc table of 20230103 (computationally predicted pathway/genome database)

Steps:
1. geranylgeranyl diphosphate => 9α-copalyl diphosphate (EC 5.5.1.14)
   enzyme: syn-copalyl diphosphate synthase, encoded by Zm00001eb415420
2. 9α-copalyl diphosphate => stemod-13(17)-ene + diphosphate (EC 4.2.3.34)
   no enzyme is linked to this step in the database
3. stemod-13(17)-ene + a reduced [NADPH-hemoprotein reductase] + dioxygen => 9β-stemod-13(17)-en-19-ol + an oxidized [NADPH-hemoprotein reductase] + H2O
   enzyme: enzyme, encoded by Zm00001eb020060, Zm00001eb167060, Zm00001eb167130, Zm00001eb395340, Zm00001eb418340
4. 9β-stemod-13(17)-en-19-ol + a reduced [NADPH-hemoprotein reductase] + dioxygen => 9β-stemod-13(17)-en-19-al + an oxidized [NADPH-hemoprotein reductase] + 2 H2O
   enzyme: enzyme, encoded by Zm00001eb020060, Zm00001eb167060, Zm00001eb167130, Zm00001eb395340, Zm00001eb418340
5. 9β-stemod-13(17)-en-19-al + a reduced [NADPH-hemoprotein reductase] + dioxygen => 9β-stemod-13(17)-en-19-oate + an oxidized [NADPH-hemoprotein reductase] + H2O
   enzyme: enzyme, encoded by Zm00001eb020060, Zm00001eb167060, Zm00001eb167130, Zm00001eb395340, Zm00001eb418340
6. stemod-13(17)-ene + 3 reduced [NADPH-hemoprotein reductase] + 3 dioxygen => 9β-stemod-13(17)-en-19-oate + 3 oxidized [NADPH-hemoprotein reductase] + 4 H2O (EC 1.14.14.111)
   enzyme: 9β-stemod-13(17)-ene monooxygenase, encoded by Zm00001eb020060, Zm00001eb167060, Zm00001eb167130, Zm00001eb395340, Zm00001eb418340
   follows step 2
7. 9α-copalyl diphosphate => stemar-13-ene + diphosphate (EC 4.2.3.33)
   no enzyme is linked to this step in the database
   follows step 1
8. 9α-copalyl diphosphate => (-)-9β-pimara-7,15-diene + diphosphate (EC 4.2.3.35)
   no enzyme is linked to this step in the database
   follows step 1
9. geranylgeranyl diphosphate => (-)-ent-copalyl diphosphate (EC 5.5.1.13)
   enzyme: ent-copalyl diphosphate synthase, encoded by Zm00001eb021200, Zm00001d032961, Zm00001eb167120, Zm00001eb415420, cpps2
10. (-)-ent-copalyl diphosphate => ent-sandaracopimaradiene + diphosphate (EC 4.2.3.29)
   no enzyme is linked to this step in the database
11. (-)-ent-copalyl diphosphate => ent-cassa-12,15-diene + diphosphate (EC 4.2.3.28)
   no enzyme is linked to this step in the database
   follows step 9
12. (-)-ent-copalyl diphosphate => ent-pimara-8(14),15-diene + diphosphate (EC 4.2.3.30)
   enzyme: ent-pimara-8(14),15-diene synthase, encoded by Zm00001eb047160, Zm00001eb133200
   follows step 9

Genes (11): Zm00001eb415420, Zm00001eb020060, Zm00001eb167060, Zm00001eb167130, Zm00001eb395340, Zm00001eb418340, CPPS2, Zm00001d032961, Zm00001eb167120, KSL4, Zm00001eb133200

Pathway name: diterpene phytoalexins precursors biosynthesis

Identifier: PWY-2981
Pathway class: Diterpenoid Biosynthesis; Terpenoid Phytoalexin Biosynthesis
Expected taxonomic range: Poaceae
Expected taxonomic range: Poaceae
References: PMID 15341631, 14675427, 15280039, 16215852, 11149940

Summary (from the reference record of this pathway):
General information: Phytoalexins are low-molecular weight compounds that are synthesized and accumulated in plants after exposure to microorganisms. They have been suggested to serve as plant antibiotics in the defense systems of plants [PMID 11149940]. Biosynthesis of phytoalexins is induced in infected leaves of rice plants. Four structurally distinct types of polycyclic diterpenes, oryzalexins A-F, (-)-phytocassanes A-E, momilactones A and B, and oryzalexin S, have been identified as phytoalexins in the infected rice leaves. The diterpenes ent-cassa-12,15-diene, ent-sandaracopimara-8(14),15-diene, 9β-pimara-7,15-diene and stemar-13-ene are thought to be the precursors to phytocassanes A-E, oryzalexins A-F, momilactones A&B and oryzalexin S, respectively [PMID 14675427]. About this pathway: This branched pathways starts with the cyclization of geranylgeranyl diphosphate into ent-copalyl diphosphate and syn-copalyl diphosphate. The catalytic conversion of these two compounds into the four diterpene hydrocarbons is achieved by diterpene cyclases thought to play key roles in the biosynthesis of rice diterpenoid phytoalexins.
